Histidine biosynthesis in Planctopirus limnophila DSM 3776

Genome GCF_000092105.1 (Planctomycetota); 10 of 11 orthologous groups present.

- PrsA, Phosphoribosylpyrophosphate synthetase (COG0462; EC 2.7.6.1): PLIM_RS02365 (WP_013108732.1, 338 aa), PLIM_RS21315 (WP_041402456.1, 315 aa)
  D-ribose 5-phosphate + ATP = 5-phospho-alpha-D-ribose 1-diphosphate + AMP + H(+)
- HisG, ATP phosphoribosyltransferase (COG0040; EC 2.4.2.17): PLIM_RS11995 (WP_013110588.1, 291 aa)
  1-(5-phospho-beta-D-ribosyl)-ATP + diphosphate = 5-phospho-alpha-D-ribose 1-diphosphate + ATP
- HisI2, Phosphoribosyl-ATP pyrophosphohydrolase (COG0140; EC 3.6.1.31): PLIM_RS08080 (WP_013109821.1, 98 aa)
  1-(5-phospho-beta-D-ribosyl)-ATP + H2O = 1-(5-phospho-beta-D-ribosyl)-5'-AMP + diphosphate + H(+)
- HisI1, Phosphoribosyl-AMP cyclohydrolase (COG0139; EC 3.5.4.19): PLIM_RS11990 (WP_013110587.1, 132 aa)
  1-(5-phospho-beta-D-ribosyl)-5'-AMP + H2O = 1-(5-phospho-beta-D-ribosyl)-5-[(5-phospho-beta-D-ribosylamino)methylideneamino]imidazole-4-carboxamide
- HisA, Phosphoribosylformimino-5-aminoimidazole carboxamide ribonucleotide (ProFAR) isomerase (COG0106; EC 5.3.1.16): PLIM_RS10730 (WP_013110338.1, 245 aa)
  1-(5-phospho-beta-D-ribosyl)-5-[(5-phospho-beta-D-ribosylamino)methylideneamino]imidazole-4-carboxamide = 5-[(5-phospho-1-deoxy-D-ribulos-1-ylimino)methylamino]-1-(5-phospho-beta-D-ribosyl)imidazole-4-carboxamide
- HisF, Imidazole glycerol-phosphate, synthase subunit (COG0107; EC 4.3.2.10): PLIM_RS14535 (WP_013111082.1, 261 aa)
  5-[(5-phospho-1-deoxy-D-ribulos-1-ylimino)methylamino]-1-(5-phospho-beta-D-ribosyl)imidazole-4-carboxamide + L-glutamine = D-erythro-1-(imidazol-4-yl)glycerol 3-phosphate + 5-amino-1-(5-phospho-beta-D-ribosyl)imidazole-4-carboxamide + L-glutamate + H(+)
- HisH, Imidazole glycerol-phosphate synthase, glutamine amidotransferase subunit (COG0118; EC 4.3.2.10): PLIM_RS10735 (WP_013110339.1, 230 aa)
  5-[(5-phospho-1-deoxy-D-ribulos-1-ylimino)methylamino]-1-(5-phospho-beta-D-ribosyl)imidazole-4-carboxamide + L-glutamine = D-erythro-1-(imidazol-4-yl)glycerol 3-phosphate + 5-amino-1-(5-phospho-beta-D-ribosyl)imidazole-4-carboxamide + L-glutamate + H(+)
- HisB2, Imidazole glycerol-phosphate dehydratase (COG0131; EC 4.2.1.19): PLIM_RS17555 (WP_013111657.1, 199 aa)
  D-erythro-1-(imidazol-4-yl)glycerol 3-phosphate = 3-(imidazol-4-yl)-2-oxopropyl phosphate + H2O
- HIS2, Histidinol phosphatase, PHP family (COG1387; EC 3.1.3.15): PLIM_RS08975 (WP_013109991.1, 570 aa)
  L-histidinol phosphate + H2O = L-histidinol + phosphate
- HisD, Histidinol dehydrogenase (COG0141; EC 1.1.1.23): PLIM_RS11170 (WP_013110427.1, 460 aa)
  L-histidinol + 2 NAD(+) + H2O = L-histidine + 2 NADH + 3 H(+)
Not found in this genome: HisB1/GmhB (COG0241)
